Pentose and glucuronate interconversions - Brevundimonas staleyi
KEGG pathway bsta00040
Organism: Brevundimonas staleyi (Prokaryotes > Bacteria > Alphaproteobacteria > Brevundimonas)
Projected from a reference pathway through KEGG orthologs, so not all of it need apply to this organism.
Class: Metabolism > Carbohydrate metabolism

Glucuronate degradation, glucuronate => pyruvate + glyceraldehyde-3P (module M00061, complete in this genome)
(1) D-Glucuronate <=> D-Fructuronate (R01482, EC 5.3.1.12). Catalysed by glucuronate isomerase: uxaC (ACETK8_04065).
(2) D-Fructuronate <=> D-Mannonate. D-Mannonate + NAD+ <=> D-Fructuronate + NADH + H+ (R02454, EC 1.1.1.57). Catalysed by fructuronate reductase: ACETK8_04060.
(3) D-Mannonate <=> 2-Dehydro-3-deoxy-D-gluconate. D-Mannonate <=> 2-Dehydro-3-deoxy-D-gluconate + H2O (R05606, EC 4.2.1.8). Catalysed by mannonate dehydratase: manD (ACETK8_06765).
(4) 2-Dehydro-3-deoxy-D-gluconate <=> 2-Dehydro-3-deoxy-6-phospho-D-gluconate. ATP + 2-Dehydro-3-deoxy-D-gluconate <=> ADP + 2-Dehydro-3-deoxy-6-phospho-D-gluconate (R01541, EC 2.7.1.45). Catalysed by 2-dehydro-3-deoxygluconokinase: ACETK8_18800.
(5) 2-Dehydro-3-deoxy-6-phospho-D-gluconate <=> Pyruvate + D-Glyceraldehyde 3-phosphate. 2-Dehydro-3-deoxy-6-phospho-D-gluconate <=> D-Glyceraldehyde 3-phosphate + Pyruvate (R05605, EC 4.1.2.14). Catalysed by 2-dehydro-3-deoxyphosphogluconate aldolase / (4S)-4-hydroxy-2-oxoglutarate aldolase: ACETK8_04585.

Further reactions
* UDP-glucose <=> UDP-glucuronate. UDP-glucose + H2O + 2 NAD+ <=> UDP-glucuronate + 2 NADH + 2 H+ (R00286, EC 1.1.1.22). Catalysed by UDPglucose 6-dehydrogenase: ACETK8_17755.
* D-Glucose 1-phosphate => UDP-glucose. UTP + D-Glucose 1-phosphate <=> Diphosphate + UDP-glucose (R00289, EC 2.7.7.9). Catalysed by UTP--glucose-1-phosphate uridylyltransferase: ACETK8_01895.
* D-Galacturonate <=> D-Tagaturonate (R01983, EC 5.3.1.12). Catalysed by glucuronate isomerase: uxaC.
* 2,5-Dioxopentanoate => 2-Oxoglutarate. 2,5-Dioxopentanoate + NAD+ + H2O <=> 2-Oxoglutarate + NADH + H+ (R11768, EC 1.2.1.-). Catalysed by alpha-ketoglutaric semialdehyde dehydrogenase: ACETK8_07875.
* 4-(4-Deoxy-alpha-D-gluc-4-enuronosyl)-D-galacturonate => 5-Dehydro-4-deoxy-D-glucuronate. 4-(4-Deoxy-alpha-D-gluc-4-enuronosyl)-D-galacturonate <=> 2 5-Dehydro-4-deoxy-D-glucuronate (R04382, EC 4.2.2.6). Catalysed by oligogalacturonide lyase: ACETK8_17240.
* 5-Dehydro-4-deoxy-D-glucuronate <=> (4S)-4,6-Dihydroxy-2,5-dioxohexanoate (R04383, EC 5.3.1.17). Catalysed by 4-deoxy-L-threo-5-hexosulose-uronate ketol-isomerase: kduI (ACETK8_18790).
* Digalacturonate => 4-Deoxy-L-threo-hex-4-enopyranuronate. Digalacturonate <=> 4-Deoxy-L-threo-hex-4-enopyranuronate + D-Galacturonate (R13198, EC 4.2.2.6). Catalysed by oligogalacturonide lyase: ACETK8_17240.
* 2-Dehydro-3-deoxy-D-gluconate <=> (4S)-4,6-Dihydroxy-2,5-dioxohexanoate. 2-Dehydro-3-deoxy-D-gluconate + NAD+ <=> (4S)-4,6-Dihydroxy-2,5-dioxohexanoate + NADH + H+ (R01542, EC 1.1.1.127). Catalysed by 2-dehydro-3-deoxy-D-gluconate 5-dehydrogenase: kduD (ACETK8_18795).
* D-Ribulose 5-phosphate <=> D-Xylulose 5-phosphate (R01529, EC 5.1.3.1). Catalysed by ribulose-phosphate 3-epimerase: rpe (ACETK8_02615).

Modules complete in this genome
* Glucuronate degradation, glucuronate => pyruvate + glyceraldehyde-3P (M00061)
